Organism: Puniceibacterium antarcticum. Proteins placed by automatic annotation (unreviewed entries).

Member: 4-hydroxybenzoate polyprenyltransferase (EC 2.5.1.39). Genes: ubiA (P775_10325, A0A2G8RFF9)
  all-trans-octaprenyl diphosphate + 4-hydroxybenzoate = 4-hydroxy-3-(all-trans-octaprenyl)benzoate + diphosphate [RHEA:27782]
Member: 2-methoxy-6-polyprenyl-1,4-benzoquinol methylase (EC 2.1.1.201); demethylmenaquinone methyltransferase (EC 2.1.1.163). Genes: ubiE (P775_02655, A0A2G8RJW4)
  a 2-methoxy-6-(all-trans-polyprenyl)benzene-1,4-diol + S-adenosyl-L-methionine = a 5-methoxy-2-methyl-3-(all-trans-polyprenyl)benzene-1,4-diol + S-adenosyl-L-homocysteine + H(+) [RHEA:28286]
  a 2-demethylmenaquinol + S-adenosyl-L-methionine = a menaquinol + S-adenosyl-L-homocysteine + H(+) [RHEA:42640]
Member: 3-demethylubiquinol 3-O-methyltransferase (EC 2.1.1.64); 2-polyprenyl-6-hydroxyphenol methylase (EC 2.1.1.222). Genes: ubiG (P775_02140, A0A2G8RJN8)
  a 3-demethylubiquinol + S-adenosyl-L-methionine = a ubiquinol + S-adenosyl-L-homocysteine + H(+) [RHEA:44380]
  a 3-(all-trans-polyprenyl)benzene-1,2-diol + S-adenosyl-L-methionine = a 2-methoxy-6-(all-trans-polyprenyl)phenol + S-adenosyl-L-homocysteine + H(+) [RHEA:31411]
Other members. Genes: P775_18395 (A0A2G8RAF4), P775_04355 (A0A2G8RIH0), P775_02660 (A0A2G8RK32)

Pathway: ubiquinone biosynthesis (cofactor biosynthesis) in Puniceibacterium antarcticum.
